MapMan bin: Amino acid metabolism > degradation > lysine > D-2-hydroxyglutarate dehydrogenase
Species: Calamus simplicifolius
Database: MapMan bin assignment (PLAZA 5.0)
Identifier: 4.2.4.4
Parent bin: Amino acid metabolism > degradation > lysine

Genes assigned to this bin (1):
- CALSI_Maker00025367
